Valine, leucine and isoleucine degradation in unclassified Megasphaera (metagenomic species pangenome msp_2066)
Subsystem of Gut microbiome atlas model msp_2066, a genome-scale metabolic model of unclassified Megasphaera (metagenomic species pangenome msp_2066). It holds 3 reactions.
The model file names no subsystems; reactions are grouped by the subsystem or pathway that their identifiers have in BiGG, VMH, KEGG or MetaCyc, so a group may be only a fragment of its pathway.

- 2-Oxoglutarate + L-Leucine <-> L-Glutamate + 4MOP in the cytosol. L-Leucine:2-oxoglutarate aminotransferase (EC 2.6.1.42, 2.6.1.6, 2.6.1.67), no gene assigned.
- 2-Oxoglutarate + L-Valine <-> L-Glutamate + 3-Methyl-2-oxobutanoate in the cytosol. L-Valine:2-oxoglutarate aminotransferase (EC 2.6.1.42, 2.6.1.6), no gene assigned.
- 2-Oxoglutarate + L-Isoleucine <-> L-Glutamate + 3MOP in the cytosol. L-Isoleucine:2-oxoglutarate aminotransferase (EC 2.6.1.42), no gene assigned.